A KEGG organism pathway
Organism: Candidatus Kirkpatrickella diaphorinae (Prokaryotes > Bacteria > Alphaproteobacteria > Kirkpatrickella)
Genes are placed on KEGG's reference pathway by orthology. The organism may not use every step.

Reaction sequence 1
1) L-Serine => O-Acetyl-L-serine. L-Serine + Acetyl-CoA <=> O-Acetyl-L-serine + CoA (R00586, EC 2.3.1.30). Catalysed by serine O-acetyltransferase: cysE (N5W20_07675).
2) O-Acetyl-L-serine + Hydrogen sulfide => L-Cysteine. O-Acetyl-L-serine + Hydrogen sulfide <=> L-Cysteine + Acetate (R00897, EC 2.5.1.47). Catalysed by cysteine synthase: N5W20_06430, cysK (N5W20_08690).

Reaction sequence 2
1) Sulfate <=> Adenylyl sulfate. ATP + Sulfate <=> Diphosphate + Adenylyl sulfate (R00529, EC 2.7.7.4). Catalysed by bifunctional enzyme CysN/CysC: cysC (N5W20_06140); sulfate adenylyltransferase subunit 2: N5W20_06135.
2) Adenylyl sulfate => 3'-Phosphoadenylyl sulfate. ATP + Adenylyl sulfate <=> ADP + 3'-Phosphoadenylyl sulfate (R00509, EC 2.7.1.25). Catalysed by bifunctional enzyme CysN/CysC: cysC.
3) 3'-Phosphoadenylyl sulfate => Sulfite. Thioredoxin + 3'-Phosphoadenylyl sulfate <=> Thioredoxin disulfide + Sulfite + Adenosine 3',5'-bisphosphate (R02021, EC 1.8.4.8). Catalysed by phosphoadenosine phosphosulfate reductase: N5W20_06130.
4) Sulfite <=> Hydrogen sulfide. Hydrogen sulfide + 3 NADP+ + 3 H2O <=> Sulfite + 3 NADPH + 3 H+ (R00858, EC 1.8.1.2). Catalysed by sulfite reductase (NADPH) hemoprotein beta-component: N5W20_03465.

Further reactions
* 3'-Phosphoadenylyl sulfate => Adenylyl sulfate. 3'-Phosphoadenylyl sulfate + H2O <=> Adenylyl sulfate + Orthophosphate (R00508, EC 3.1.3.7). Catalysed by 3'(2'), 5'-bisphosphate nucleotidase: N5W20_01115.
* O-Succinyl-L-homoserine + Hydrogen sulfide => Succinate + L-Homocysteine. O-Succinyl-L-homoserine + Hydrogen sulfide <=> L-Homocysteine + Succinate (R01288, EC 2.5.1.-). Catalysed by O-succinylhomoserine sulfhydrylase: metZ (N5W20_05520).
* Hydrogen sulfide => Polysulfide. n Hydrogen sulfide + n Quinone <=> Polysulfide + n Hydroquinone (R10152, EC 1.8.5.4). Catalysed by sulfide:quinone oxidoreductase: N5W20_06095.
* L-Homoserine => O-Succinyl-L-homoserine. Succinyl-CoA + L-Homoserine <=> CoA + O-Succinyl-L-homoserine (R01777, EC 2.3.1.46). Catalysed by homoserine O-acetyltransferase/O-succinyltransferase: N5W20_03405.

Other genes on the map
* N5W20_01955: ABC transporter substrate-binding protein [K15553]

The pathway described above: Sulfur metabolism - Candidatus Kirkpatrickella diaphorinae
KEGG pathway kdp00920
Class: Metabolism > Energy metabolism

Modules complete in this genome
* Cysteine biosynthesis, serine => cysteine (M00021)
